L-asparagine biosynthesis I

Organism: Chromochloris zofingiensis
Source: CzofingiensisCyc enzyme list, placed on PMN pathways by enzyme name (computationally predicted pathway/genome database)

Reactions in order:
1. ATP + L-aspartate + L-glutamine + H2O => AMP + diphosphate + L-asparagine + L-glutamate + H+ (EC 6.3.5.4; ASNSYNB-RXN)
   enzyme: L-aspartate:L-glutamine amido-ligase (AMP-forming), encoded by Cz11g08100, Cz04g12190, Cz19g03010, Cz01g12050, Cz06g16090

Genes (5): Cz11g08100, Cz04g12190, Cz19g03010, Cz01g12050, Cz06g16090

Identifier: ASPARAGINE-BIOSYNTHESIS
Pathway class: L-asparagine Biosynthesis
Part of: superpathway of L-asparagine biosynthesis; superpathway of aspartate and asparagine biosynthesis
Linked pathways: L-aspartate -> L-aspartate biosynthesis
Evidence in the reference record: experimental

Summary (from the reference record of this pathway):
In addition to be a building block for protein synthesis, asparagine, along with glutamate, glutamine, and aspartate are used to transport nitrogen through out the plant, and they represent 70% total free amino acids in Arabidopsis. Nitrogen is first assimilated from the soil into glutamine and glutamate via glutamine synthetase and glutamate synthase, and later into aspartate and asparagine via aspartate aminotransferase and asparagine synthetase. There are six genes in Arabidopsis that encode aspartate aminotransferase, two for the cytosolic isoform (ASP2 and ASP4), two (ASP5 and AtAAT) for the chloroplast, one (ASP1) for mitochondrial, and one (ASP3) for peroxisomal. ASP2 encodes the major cytosolic isoform. It is responsible for synthesizing the bulk of aspartate in the light, which supplies the precursor for asparagine synthesis in the dark[PMID 12068109]. The chloroplast, mitochondrial and peroxisomal isoforms, along with malate dehydrogenase, are predicted to be involved in shuttling reducing powers (NADH) between subcellular compartments via the malate-aspartate shuttle[PMID 16623902]. There are three genes in Arabidopsis encoding asparagine synthetase. ASN1 and ASN2 are the predominantly expressed genes, and they are mainly detected in the shoots. ASN1 is indicated to be involved in asparagine synthesis in the dark, for nitrogen storage and transport. ASN2 is predicted to be involved in asparagine synthesis in the light, for protein biosynthesis, or for ammonia detoxification under ammonia rich conditions[PMID 9881155].
